Peptidoglycan biosynthesis - Agrobacterium fabrum
KEGG pathway atu00550
Organism: Agrobacterium fabrum (Prokaryotes > Bacteria > Alphaproteobacteria > Agrobacterium)
The steps and any description are KEGG's general ones. This genome's genes are matched to them by orthology.
Class: Metabolism > Glycan biosynthesis and metabolism

Peptidoglycan is a macromolecule made of long aminosugar strands cross-linked by short peptides. It forms the cell wall in bacteria surrounding the cytoplasmic membrane. The glycan strands are typically comprised of repeating N-acetylglucosamine (GlcNAc) and N-acetylmuramic acid (MurNAc) disaccharides. Each MurNAc is linked to a peptide of three to five amino acid residues. Disaccharide subunits are first assembled on the cytoplasmic side of the bacterial membrane on a polyisoprenoid anchor (lipid I and II). Polymerization of disaccharide subunits by transglycosylases and cross-linking of glycan strands by transpeptidases occur on the other side of the membrane. Bacterial cell wall biosynthesis inhibitors form a major class of antibiotics.

[Reactions]
- UDP-N-acetyl-alpha-D-glucosamine => UDP-N-acetyl-3-(1-carboxyvinyl)-D-glucosamine. Phosphoenolpyruvate + UDP-N-acetyl-alpha-D-glucosamine <=> UDP-N-acetyl-3-(1-carboxyvinyl)-D-glucosamine + Orthophosphate (R00660, EC 2.5.1.7). Catalysed by UDP-N-acetylglucosamine 1-carboxyvinyltransferase: murA (Atu0539).
- UDP-N-acetyl-3-(1-carboxyvinyl)-D-glucosamine => UDP-N-acetylmuramate. UDP-N-acetylmuramate + NAD+ <=> UDP-N-acetyl-3-(1-carboxyvinyl)-D-glucosamine + NADH + H+ (R03191, EC 1.3.1.98). Catalysed by UDP-N-acetylmuramate dehydrogenase: murB (Atu2092).
- UDP-N-acetylmuramate => UDP-N-acetylmuramoyl-L-alanine. ATP + UDP-N-acetylmuramate + L-Alanine <=> ADP + Orthophosphate + UDP-N-acetylmuramoyl-L-alanine (R03193, EC 6.3.2.8). Catalysed by UDP-N-acetylmuramate--alanine ligase: murC (Atu2093).
- UDP-N-acetylmuramoyl-L-alanine => UDP-N-acetylmuramoyl-L-alanyl-D-glutamate. ATP + UDP-N-acetylmuramoyl-L-alanine + D-Glutamate <=> ADP + Orthophosphate + UDP-N-acetylmuramoyl-L-alanyl-D-glutamate (R02783, EC 6.3.2.9). Catalysed by UDP-N-acetylmuramoylalanine--D-glutamate ligase: murD (Atu2096).
- UDP-N-acetylmuramoyl-L-alanyl-gamma-D-glutamyl-L-lysine + D-Alanyl-D-alanine => UDPMurNAc(oyl-L-Ala-D-gamma-Glu-L-Lys-D-Ala-D-Ala). ATP + UDP-N-acetylmuramoyl-L-alanyl-gamma-D-glutamyl-L-lysine + D-Alanyl-D-alanine <=> ADP + Orthophosphate + UDPMurNAc(oyl-L-Ala-D-gamma-Glu-L-Lys-D-Ala-D-Ala) (R04573, EC 6.3.2.10). Catalysed by UDP-N-acetylmuramoyl-tripeptide--D-alanyl-D-alanine ligase: murF (Atu2098).
- UDPMurNAc(oyl-L-Ala-D-gamma-Glu-L-Lys-D-Ala-D-Ala) + di-trans,poly-cis-Undecaprenyl phosphate => MurAc(oyl-L-Ala-D-gamma-Glu-L-Lys-D-Ala-D-Ala)-diphospho-undecaprenol. UDPMurNAc(oyl-L-Ala-D-gamma-Glu-L-Lys-D-Ala-D-Ala) + di-trans,poly-cis-Undecaprenyl phosphate <=> UMP + MurAc(oyl-L-Ala-D-gamma-Glu-L-Lys-D-Ala-D-Ala)-diphospho-undecaprenol (R05629, EC 2.7.8.13). Catalysed by phospho-N-acetylmuramoyl-pentapeptide-transferase: mraY (Atu2097).
- MurAc(oyl-L-Ala-D-gamma-Glu-L-Lys-D-Ala-D-Ala)-diphospho-undecaprenol => Undecaprenyl-diphospho-N-acetylmuramoyl-(N-acetylglucosamine)-L-alanyl-gamma-D-glutamyl-L-lysyl-D-alanyl-D-alanine. MurAc(oyl-L-Ala-D-gamma-Glu-L-Lys-D-Ala-D-Ala)-diphospho-undecaprenol + UDP-N-acetyl-alpha-D-glucosamine <=> Undecaprenyl-diphospho-N-acetylmuramoyl-(N-acetylglucosamine)-L-alanyl-gamma-D-glutamyl-L-lysyl-D-alanyl-D-alanine + UDP (R05662, EC 2.4.1.227). Catalysed by UDP-N-acetylglucosamine--N-acetylmuramyl-(pentapeptide) pyrophosphoryl-undecaprenol N-acetylglucosamine transferase: murG (Atu2094).
- UDP-N-acetylmuramoyl-L-alanyl-D-glutamate => UDP-N-acetylmuramoyl-L-alanyl-gamma-D-glutamyl-meso-2,6-diaminopimelate. ATP + UDP-N-acetylmuramoyl-L-alanyl-D-glutamate + meso-2,6-Diaminoheptanedioate <=> ADP + Orthophosphate + UDP-N-acetylmuramoyl-L-alanyl-gamma-D-glutamyl-meso-2,6-diaminopimelate (R02788, EC 6.3.2.13). Catalysed by UDP-N-acetylmuramoyl-L-alanyl-D-glutamate--2,6-diaminopimelate ligase: murE (Atu2099).
- UDP-N-acetylmuramoyl-L-alanyl-gamma-D-glutamyl-meso-2,6-diaminopimelate + D-Alanyl-D-alanine => UDP-N-acetylmuramoyl-L-alanyl-D-glutamyl-6-carboxy-L-lysyl-D-alanyl-D-alanine. ATP + UDP-N-acetylmuramoyl-L-alanyl-gamma-D-glutamyl-meso-2,6-diaminopimelate + D-Alanyl-D-alanine <=> ADP + Orthophosphate + UDP-N-acetylmuramoyl-L-alanyl-D-glutamyl-6-carboxy-L-lysyl-D-alanyl-D-alanine (R04617, EC 6.3.2.10). Catalysed by UDP-N-acetylmuramoyl-tripeptide--D-alanyl-D-alanine ligase: murF.
- UDP-N-acetylmuramoyl-L-alanyl-D-glutamyl-6-carboxy-L-lysyl-D-alanyl-D-alanine + di-trans,poly-cis-Undecaprenyl phosphate => Undecaprenyl-diphospho-N-acetylmuramoyl-L-alanyl-D-glutamyl-meso-2,6-diaminopimeloyl-D-alanyl-D-alanine. UDP-N-acetylmuramoyl-L-alanyl-D-glutamyl-6-carboxy-L-lysyl-D-alanyl-D-alanine + di-trans,poly-cis-Undecaprenyl phosphate <=> UMP + Undecaprenyl-diphospho-N-acetylmuramoyl-L-alanyl-D-glutamyl-meso-2,6-diaminopimeloyl-D-alanyl-D-alanine (R05630, EC 2.7.8.13). Catalysed by phospho-N-acetylmuramoyl-pentapeptide-transferase: mraY.
- Undecaprenyl-diphospho-N-acetylmuramoyl-L-alanyl-D-glutamyl-meso-2,6-diaminopimeloyl-D-alanyl-D-alanine => Undecaprenyl-diphospho-N-acetylmuramoyl-(N-acetylglucosamine)-L-alanyl-D-glutamyl-meso-2,6-diaminopimeloyl-D-alanyl-D-alanine. Undecaprenyl-diphospho-N-acetylmuramoyl-L-alanyl-D-glutamyl-meso-2,6-diaminopimeloyl-D-alanyl-D-alanine + UDP-N-acetyl-alpha-D-glucosamine <=> Undecaprenyl-diphospho-N-acetylmuramoyl-(N-acetylglucosamine)-L-alanyl-D-glutamyl-meso-2,6-diaminopimeloyl-D-alanyl-D-alanine + UDP (R05032, EC 2.4.1.227). Catalysed by UDP-N-acetylglucosamine--N-acetylmuramyl-(pentapeptide) pyrophosphoryl-undecaprenol N-acetylglucosamine transferase: murG.
- UDP-N-acetyl-3-(1-carboxyvinyl)-D-glucosamine => UDP-N-acetylmuramate. UDP-N-acetylmuramate + NADP+ <=> UDP-N-acetyl-3-(1-carboxyvinyl)-D-glucosamine + NADPH + H+ (R03192, EC 1.3.1.98). Catalysed by UDP-N-acetylmuramate dehydrogenase: murB.
- D-Alanine <=> D-Alanyl-D-alanine. ATP + 2 D-Alanine <=> ADP + Orthophosphate + D-Alanyl-D-alanine (R01150, EC 6.3.2.4). Catalysed by D-alanine-D-alanine ligase: ddlB (Atu2089).
- trans,trans-Farnesyl diphosphate => di-trans,poly-cis-Undecaprenyl diphosphate. trans,trans-Farnesyl diphosphate + 8 Isopentenyl diphosphate <=> di-trans,poly-cis-Undecaprenyl diphosphate + 8 Diphosphate (R06447, EC 2.5.1.31). Catalysed by undecaprenyl diphosphate synthase: uppS (Atu1378).
- di-trans,poly-cis-Undecaprenyl diphosphate => di-trans,poly-cis-Undecaprenyl phosphate. di-trans,poly-cis-Undecaprenyl diphosphate + H2O <=> di-trans,poly-cis-Undecaprenyl phosphate + Orthophosphate (R05627, EC 3.6.1.27). Catalysed by undecaprenyl-diphosphatase: bacA (Atu0294), bacA (Atu0998).

[Other genes on the map]
- mtgA (Atu2720): monofunctional biosynthesis peptidoglycan transglycosylase [K03814; EC 2.4.99.28]
- mrcA (Atu1341): penicillin-binding protein 1a [K05366; EC 2.4.99.28, 3.4.16.4]
- Atu0931: penicillin binding protein [K05366; EC 2.4.99.28, 3.4.16.4]
- pbpC (Atu0103): penicillin-binding protein [K05366; EC 2.4.99.28, 3.4.16.4]
- pbpC (Atu3694): penicillin binding protein [K05367; EC 2.4.99.28]
- pbpB1 (Atu2100): penicillin binding protein 2 [K03587; EC 3.4.16.4]
- pbpB (Atu1067): penicillin-binding protein [K03587; EC 3.4.16.4]
- dac (Atu1499): penicillin binding protein [K07258; EC 3.4.16.4]
- Atu2321: D-alanyl-D-alanine carboxypeptidase (penicillin binding protein) [K07258; EC 3.4.16.4]

[Compounds on the reference map, across all species]
UDP-N-acetyl-alpha-D-glucosamine; D-Alanine; trans,trans-Farnesyl diphosphate; UDP-N-acetylmuramoyl-L-alanyl-D-glutamate; D-Alanyl-D-alanine; UDP-N-acetylmuramate; UDP-N-acetylmuramoyl-L-alanine; di-trans,poly-cis-Undecaprenyl diphosphate; UDP-N-acetyl-3-(1-carboxyvinyl)-D-glucosamine; UDPMurNAc(oyl-L-Ala-D-gamma-Glu-L-Lys-D-Ala-D-Ala); MurAc(oyl-L-Ala-D-gamma-Glu-L-Lys-D-Ala-D-Ala)-diphospho-undecaprenol; UDP-N-acetylmuramoyl-L-alanyl-gamma-D-glutamyl-meso-2,6-diaminopimelate; UDP-N-acetylmuramoyl-L-alanyl-D-glutamyl-6-carboxy-L-lysyl-D-alanyl-D-alanine; UDP-N-acetylmuramoyl-L-alanyl-gamma-D-glutamyl-L-lysine; Undecaprenyl-diphospho-N-acetylmuramoyl-(N-acetylglucosamine)-L-alanyl-gamma-D-glutamyl-L-lysyl-D-alanyl-D-alanine; Undecaprenyl-diphospho-N-acetylmuramoyl-(N-acetylglucosamine)-L-alanyl-D-isoglutaminyl-L-lysyl-D-alanyl-D-alanine; Undecaprenyl-diphospho-N-acetylmuramoyl-(N-acetylglucosamine)-L-alanyl-D-isoglutaminyl-L-lysyl-(glycyl)5-D-alanyl-D-alanine; Crosslinked peptidoglycan; Undecaprenyl-diphospho-N-acetylmuramoyl-L-alanyl-D-glutamyl-meso-2,6-diaminopimeloyl-D-alanyl-D-alanine; Undecaprenyl-diphospho-N-acetylmuramoyl-(N-acetylglucosamine)-L-alanyl-D-glutamyl-meso-2,6-diaminopimeloyl-D-alanyl-D-alanine; Undecaprenyl-diphospho-N-acetylmuramoyl-(N-acetylglucosamine)-L-alanyl-D-isoglutaminyl-L-lysyl-(glycyl)-D-alanyl-D-alanine; Undecaprenyl-diphospho-N-acetylmuramoyl-(N-acetylglucosamine)-L-alanyl-D-isoglutaminyl-L-lysyl-(glycyl)3-D-alanyl-D-alanine; Undecaprenyl-diphospho-N-acetylmuramoyl-(N-acetylglucosamine)-L-alanyl-gamma-D-glutamyl-L-lysyl-(L-alanyl-L-alanyl)-D-alanyl-D-alanine; Undecaprenyl-diphospho-N-acetylmuramoyl-(N-acetylglucosamine)-L-alanyl-gamma-D-glutamyl-L-lysyl-(L-alanyl)-D-alanyl-D-alanine; di-trans,poly-cis-Undecaprenyl phosphate; di-trans,poly-cis-Undecaprenol; UDP-N-acetyl-alpha-D-muramoyl-L-alanyl-L-glutamate

[Related pathways]
- D-Amino acid metabolism; Amino sugar and nucleotide sugar metabolism; Terpenoid backbone biosynthesis
